Organism: Gordonia otitidis NBRC 100426. Proteins placed by automatic annotation (unreviewed entries).

Other members. Genes: efp (GOOTI_144_00400, H5TNW0)

Pathway: polypeptide chain elongation (protein biosynthesis) in Gordonia otitidis NBRC 100426.
